DTTP biosynthesis in Pararhizobium antarcticum

Class: Pyrimidine metabolism. Proteins placed by automatic annotation (unreviewed entries).

Member: thymidylate synthase (EC 2.1.1.45). Genes: thyA (AX760_18410, A0A657LRA5)
  dUMP + (6R)-5,10-methylene-5,6,7,8-tetrahydrofolate = 7,8-dihydrofolate + dTMP [RHEA:12104]
